Isopentenyl diphosphate biosynthesis via DXP pathway in Paenibacillus riograndensis

Class: Isoprenoid biosynthesis. Proteins placed by automatic annotation (unreviewed entries).

Sub-pathway: isopentenyl diphosphate from 1-deoxy-D-xylulose 5-phosphate
Step 1 of 6: 1-deoxy-D-xylulose-5-phosphate reductoisomerase (EC 1.1.1.267). Genes: dxr (AMQ84_25025, A0A132TMK3)
  2-C-methyl-D-erythritol 4-phosphate + NADP(+) = 1-deoxy-D-xylulose 5-phosphate + NADPH + H(+) [RHEA:13717]
Step 2 of 6: 2-C-methyl-D-erythritol 4-phosphate cytidylyltransferase (EC 2.7.7.60). Genes: ispD (AMQ84_09085, A0A132U549)
  2-C-methyl-D-erythritol 4-phosphate + CTP + H(+) = 4-CDP-2-C-methyl-D-erythritol + diphosphate [RHEA:13429]
Step 3 of 6: 4-(cytidine 5'-diphospho)-2-C-methyl-D-erythritol kinase (EC 2.7.1.148). Genes: ipk (AMQ84_03165, A0A132UB31)
  4-CDP-2-C-methyl-D-erythritol + ATP = 4-CDP-2-C-methyl-D-erythritol 2-phosphate + ADP + H(+) [RHEA:18437]
Step 4 of 6: 2-C-methyl-D-erythritol 2,4-cyclodiphosphate synthase (EC 4.6.1.12). Genes: ispF (AMQ84_09080, A0A132U581)
  4-CDP-2-C-methyl-D-erythritol 2-phosphate = 2-C-methyl-D-erythritol 2,4-cyclic diphosphate + CMP [RHEA:23864]
Step 5 of 6: (E)-4-hydroxy-3-methylbut-2-enyl-diphosphate synthase (flavodoxin) (EC 1.17.7.3). Genes: ispG (AMQ84_18630, A0A132TVP3)
  (2E)-4-hydroxy-3-methylbut-2-enyl diphosphate + oxidized [flavodoxin] + H2O + 2 H(+) = 2-C-methyl-D-erythritol 2,4-cyclic diphosphate + reduced [flavodoxin] [RHEA:43604]
Step 6 of 6: 4-hydroxy-3-methylbut-2-enyl diphosphate reductase (EC 1.17.7.4). Genes: ispH (AMQ84_10150, A0A132U490)
  dimethylallyl diphosphate + 2 oxidized [2Fe-2S]-[ferredoxin] + H2O = (2E)-4-hydroxy-3-methylbut-2-enyl diphosphate + 2 reduced [2Fe-2S]-[ferredoxin] + 2 H(+) [RHEA:24825]
  isopentenyl diphosphate + 2 oxidized [2Fe-2S]-[ferredoxin] + H2O = (2E)-4-hydroxy-3-methylbut-2-enyl diphosphate + 2 reduced [2Fe-2S]-[ferredoxin] + 2 H(+) [RHEA:24488]
